# Glutathione metabolism - Halorussus vallis
KEGG pathway haxy00480
Organism: Halorussus vallis (Prokaryotes > Archaea > Methanobacteriota > Halorussus)
Derived from the reference map by orthology, which does not show that the pathway is active here.
Class: Metabolism > Metabolism of other amino acids

Reactions:
* L-Glutamate => gamma-L-Glutamyl-L-cysteine. ATP + L-Glutamate + L-Cysteine <=> ADP + Orthophosphate + gamma-L-Glutamyl-L-cysteine (R00894, EC 6.3.2.2). Catalysed by glutamate---cysteine ligase / carboxylate-amine ligase: NGM07_03430.
* Glutathione => Cys-Gly + L-Glutamate. Glutathione + H2O <=> Cys-Gly + L-Glutamate (R00494, EC 3.4.19.13). Catalysed by gamma-glutamyltranspeptidase / glutathione hydrolase: NGM07_13160, ggt (NGM07_22185).
* Glutathione + L-Amino acid => (5-L-Glutamyl)-L-amino acid + Cys-Gly. Glutathione + L-Amino acid <=> Cys-Gly + (5-L-Glutamyl)-L-amino acid (R01262, EC 2.3.2.2). Catalysed by gamma-glutamyltranspeptidase / glutathione hydrolase: NGM07_13160, ggt.
* R-S-Glutathione => R-S-Cysteinylglycine + L-Glutamate. R-S-Glutathione + H2O <=> R-S-Cysteinylglycine + L-Glutamate (R03916, EC 2.3.2.2). Catalysed by gamma-glutamyltranspeptidase / glutathione hydrolase: NGM07_13160, ggt.
* NADP+ => NADPH. Isocitrate + NADP+ <=> 2-Oxoglutarate + CO2 + NADPH + H+ (R00267, EC 1.1.1.42). Catalysed by isocitrate dehydrogenase: icd (NGM07_08350).
* NADP+ => NADPH. 6-Phospho-D-gluconate + NADP+ <=> D-Ribulose 5-phosphate + CO2 + NADPH + H+ (R01528, EC 1.1.1.44). Catalysed by 6-phosphogluconate dehydrogenase: gnd (NGM07_14060).
* Putrescine => Spermidine. S-Adenosylmethioninamine + Putrescine <=> 5'-Methylthioadenosine + Spermidine (R01920, EC 2.5.1.16). Catalysed by spermidine synthase: NGM07_20355.
* Bis-gamma-glutamylcystine => gamma-L-Glutamyl-L-cysteine. 2 gamma-L-Glutamyl-L-cysteine + NADP+ <=> Bis-gamma-glutamylcystine + NADPH + H+ (R02742, EC 1.8.1.13). Catalysed by bis-gamma-glutamylcystine reductase: NGM07_14375.
* Cadaverine => Aminopropylcadaverine. S-Adenosylmethioninamine + Cadaverine <=> 5'-Methylthioadenosine + Aminopropylcadaverine (R08359, EC 2.5.1.16). Catalysed by spermidine synthase: NGM07_20355.
